Lyases: other lyases (EC 4.99) in the metabolic network seed_Opt171101_1 of Streptococcus pneumoniae (strain ATCC BAA-255 / R6)

- protoheme ferro-lyase (protoporphyrin-forming) (rxn00224): Protoporphyrin + Fe(2+) <=> heme b + 2 H(+) [cytoplasm]. Genes: peg.914. EC 4.99.1.1
